Protein biosynthesis > ribosome biogenesis > small ribosomal subunit (SSU) > SSU processome > pre-40S ribosomal subunit nuclear assembly > UtpA module > assembly factor (UTP10)
Lupinus albus, MapMan bin assignment (PLAZA 5.0)

Identifier: 17.1.3.2.1.2.2
Parent bin: Protein biosynthesis > ribosome biogenesis > small ribosomal subunit (SSU) > SSU processome > pre-40S ribosomal subunit nuclear assembly > UtpA module

Genes assigned to this bin (1):
- Lalb_Chr04g0248471
